GMP biosynthesis in Consotaella salsifontis

Class: Purine metabolism. Proteins placed by automatic annotation (unreviewed entries).

Sub-pathway: GMP from XMP (L-Gln route)
Step 1 of 1: GMP synthase (glutamine-hydrolyzing) (EC 6.3.5.2). Genes: guaA (SAMN05428963_1146, A0A1T4STG5)
  XMP + L-glutamine + ATP + H2O = GMP + L-glutamate + AMP + diphosphate + 2 H(+) [RHEA:11680]
